Organism: Solanum tuberosum

Inferred computationally, by protein orthology, from the curated rice pathway; names of forms and residue numbers follow that pathway's proteins.

Steps (the source gives no order):

Step 1. isopentenyladenosine-5'-monophosphate+H2O->isopentenyladenine+D-ribose-5-phosphate
Reaction: isopentenyladenosine-5'-monophosphate + H2O → isopentenyladenine + R5P
Compartment: cytosol
Catalysed by: LOC102603015
Where:
  isopentenyladenosine-5'-monophosphate = N(6)-(dimethylallyl)adenosine 5'-monophosphate
  isopentenyladenine = N(6)-dimethylallyladenine
  R5P = D-ribofuranose 5-phosphate(2-)

Step 2. trans-zeatin riboside monophosphate->trans-zeatin+D-ribose-5-phosphate
Reaction: trans-zeatin riboside monophosphate → trans-zeatin + R5P
Compartment: cytosol
Catalysed by: LOC102603015
Where:
  trans-zeatin riboside monophosphate = 9-ribosyl-trans-zeatin 5'-monophosphate

Participating genes (1): LOC102603015

Name of the pathway: Trans-zeatin biosynthesis
Plant Reactome R-STU-1119413; GO: trans-zeatin biosynthetic process (GO:0033466)

Parent pathway: Hormone signaling, transport, and metabolism; Regulation of leaf development